L-isoleucine biosynthesis in Pedobacter caeni

Class: Amino-acid biosynthesis. Proteins placed by automatic annotation (unreviewed entries).

Sub-pathway: 2-oxobutanoate from L-threonine
Step 1 of 1: threonine ammonia-lyase (EC 4.3.1.19). Genes: ilvA (SAMN04488522_102175, A0A1M4Z3S0)
  L-threonine = 2-oxobutanoate + NH4(+) [RHEA:22108]

Sub-pathway: L-isoleucine from 2-oxobutanoate
Step 1 of 4: acetolactate synthase (EC 2.2.1.6). Genes: SAMN04488522_102182 (A0A1M4Z4C4), SAMN04488522_102183 (A0A1M4Z5C9)
  2 pyruvate + H(+) = (2S)-2-acetolactate + CO2 [RHEA:25249]
Step 2 of 4: ketol-acid reductoisomerase (NADP(+)) (EC 1.1.1.86); ketol-acid reductoisomerase [NAD(P)(+)] (EC 1.1.1.383). Genes: ilvC (SAMN04488522_102181, A0A1M4Z4A0)
  (2R)-2,3-dihydroxy-3-methylbutanoate + NADP(+) = (2S)-2-acetolactate + NADPH + H(+) [RHEA:22068]
  (2R,3R)-2,3-dihydroxy-3-methylpentanoate + NADP(+) = (S)-2-ethyl-2-hydroxy-3-oxobutanoate + NADPH + H(+) [RHEA:13493]
Step 3 of 4: dihydroxy-acid dehydratase (EC 4.2.1.9). Genes: ilvD (SAMN04488522_102184, A0A1M4Z5U1)
  (2R,3R)-2,3-dihydroxy-3-methylpentanoate = (S)-3-methyl-2-oxopentanoate + H2O [RHEA:27694]
  (2R)-2,3-dihydroxy-3-methylbutanoate = 3-methyl-2-oxobutanoate + H2O [RHEA:24809]
Step 4 of 4: branched-chain-amino-acid transaminase (EC 2.6.1.42). Genes: SAMN04488522_103171 (A0A1M5DCF3)
  L-leucine + 2-oxoglutarate = 4-methyl-2-oxopentanoate + L-glutamate [RHEA:18321]
  L-isoleucine + 2-oxoglutarate = (S)-3-methyl-2-oxopentanoate + L-glutamate [RHEA:24801]
  L-valine + 2-oxoglutarate = 3-methyl-2-oxobutanoate + L-glutamate [RHEA:24813]
Step 4 of 4: branched-chain-amino-acid transaminase (EC 2.6.1.42). Genes: ilvE (SAMN04488522_102185, A0A1M4Z5H3)
  L-isoleucine + 2-oxoglutarate = (S)-3-methyl-2-oxopentanoate + L-glutamate [RHEA:24801]
  L-valine + 2-oxoglutarate = 3-methyl-2-oxobutanoate + L-glutamate [RHEA:24813]
  L-leucine + 2-oxoglutarate = 4-methyl-2-oxopentanoate + L-glutamate [RHEA:18321]
